Pentose phosphate pathway in Streptococcus equi subsp zooepidemicus ATCC 35246
Subsystem of AGORA2 Streptococcus equi subsp zooepidemicus ATCC 35246, a genome-scale metabolic model of Streptococcus equi subsp zooepidemicus ATCC 35246, version 2.01. It holds 14 reactions and 16 genes.

reaction | equation | compartment | EC | gene rule | PMID
Deoxyribokinase | ATP + 2-deoxy-D-ribose → 2-deoxy-D-ribose 5-phosphate(2-) + ADP + H+ | cytosol | 2.7.1.15 | SESEC_RS02320 | -
2-Deoxy-D-ribose-5-phosphate acetaldehyde-lyase | 2-deoxy-D-ribose 5-phosphate(2-) ⇌ Acetaldehyde + Glyceraldehyde 3-phosphate | cytosol | 4.1.2.4 | SESEC_RS04915 | -
2-dehydro-3-deoxy-D-gluconate-6-phosphate | 2-Dehydro-3-deoxy-D-gluconate 6-phosphate ⇌ Glyceraldehyde 3-phosphate + Pyruvate | cytosol | 4.1.2.14 | 1051072.7.1392_1.peg or 1051072.7.693_1.peg | -
Transaldolase | Glyceraldehyde 3-phosphate + Sedoheptulose 7-phosphate ⇌ D-Erythrose 4-phosphate + D-Fructose 6-phosphate | cytosol | 2.2.1.2 | 1051072.7.1750_41.peg or 1051072.7.2007_41.peg | -
Sedoheptulose 1,7-bisphosphate D-glyceraldehyde-3-phosphate-lyase | Sedoheptulose 1,7-bisphosphate ⇌ Dihydroxyacetone phosphate + D-Erythrose 4-phosphate | cytosol | 4.1.2.13 | SESEC_RS09085 | -
Transketolase | D-Erythrose 4-phosphate + D-xylulose 5-phosphate(2-) ⇌ D-Fructose 6-phosphate + Glyceraldehyde 3-phosphate | cytosol | 2.2.1.1 | 1051072.7.118_44.peg or 1051072.7.119_43.peg or 1051072.7.1748_42.peg | -
Transketolase | alpha-D-Ribose 5-phosphate + D-xylulose 5-phosphate(2-) ⇌ Glyceraldehyde 3-phosphate + Sedoheptulose 7-phosphate | cytosol | 2.2.1.1 | 1051072.7.118_44.peg or 1051072.7.119_43.peg or 1051072.7.1748_42.peg | -
ATPSedoheptulose 7-phosphate 1-phosphotransferase | ATP + Sedoheptulose 7-phosphate → ADP + H+ + Sedoheptulose 1,7-bisphosphate | cytosol | 2.7.1.11 | SESEC_RS04650 | -
2-Deoxy-D-Ribose 1-Phosphate 1, 5-Phosphomutase Ec:5.4.2.7 | 2-Deoxy-D-ribose 1-phosphate ⇌ 2-deoxy-D-ribose 5-phosphate(2-) | cytosol | 5.4.2.7 | SESEC_RS06110 | -
Phosphopentomutase | alpha-D-Ribose 1-phosphate ⇌ alpha-D-Ribose 5-phosphate | cytosol | 5.4.2.-, 5.4.2.2, 5.4.2.7 | SESEC_RS06110 | -
Phosphoribosylpyrophosphate Synthetase | ATP + alpha-D-Ribose 5-phosphate ⇌ AMP + H+ + 5-Phospho-alpha-D-ribose 1-diphosphate | cytosol | 2.7.6.1 | SESEC_RS05515 or SESEC_RS00200 | -
Ribose-5-Phosphate Isomerase | alpha-D-Ribose 5-phosphate ⇌ D-ribulose 5-phosphate(2-) | cytosol | 5.3.1.6 | 1051072.7.1263_39.peg | -
Ribulose 5-Phosphate 3-Epimerase | D-ribulose 5-phosphate(2-) ⇌ D-xylulose 5-phosphate(2-) | cytosol | 5.1.3.1 | SESEC_RS01385 | -
Ribokinase | ATP + D-ribose → ADP + H+ + alpha-D-Ribose 5-phosphate | cytosol | 2.7.1.15 | SESEC_RS02320 | -

Genes: SESEC_RS02320, SESEC_RS04915, 1051072.7.1392_1.peg, 1051072.7.693_1.peg, SESEC_RS09085, SESEC_RS04650, SESEC_RS06110, SESEC_RS05515, SESEC_RS00200, SESEC_RS01385, 1051072.7.1263_39.peg, 1051072.7.1750_41.peg, 1051072.7.2007_41.peg, 1051072.7.118_44.peg, 1051072.7.119_43.peg, 1051072.7.1748_42.peg